Pathway: Pyruvate metabolism - Thioclava nitratireducens
KEGG pathway thw00620
Organism: Thioclava nitratireducens (Prokaryotes > Bacteria > Alphaproteobacteria > Thioclava)
The steps and any description are KEGG's general ones. This genome's genes are matched to them by orthology.
Class: Metabolism > Carbohydrate metabolism

Pyruvate oxidation, pyruvate => acetyl-CoA (module M00307, complete in this genome):
Step 1: Pyruvate + Thiamin diphosphate => 2-(alpha-Hydroxyethyl)thiamine diphosphate. Pyruvate + Thiamin diphosphate <=> 2-(alpha-Hydroxyethyl)thiamine diphosphate + CO2 (R00014, EC 1.2.4.1). Catalysed by pyruvate dehydrogenase E1 component subunit alpha: BMG03_12065; pyruvate dehydrogenase E1 component subunit beta: BMG03_12070.
Step 2: 2-(alpha-Hydroxyethyl)thiamine diphosphate + Enzyme N6-(lipoyl)lysine <=> [Dihydrolipoyllysine-residue acetyltransferase] S-acetyldihydrolipoyllysine + Thiamin diphosphate (R03270, EC 1.2.4.1). Catalysed by pyruvate dehydrogenase E1 component subunit alpha: BMG03_12065; pyruvate dehydrogenase E1 component subunit beta: BMG03_12070.
Step 3: [Dihydrolipoyllysine-residue acetyltransferase] S-acetyldihydrolipoyllysine <=> Acetyl-CoA + Enzyme N6-(dihydrolipoyl)lysine. Acetyl-CoA + Enzyme N6-(dihydrolipoyl)lysine <=> CoA + [Dihydrolipoyllysine-residue acetyltransferase] S-acetyldihydrolipoyllysine (R02569, EC 2.3.1.12). Catalysed by pyruvate dehydrogenase E2 component (dihydrolipoyllysine-residue acetyltransferase): BMG03_09515, BMG03_12075.
- Alternative to steps 1-3: Pyruvate => Acetyl-CoA. Pyruvate + CoA + NAD+ <=> Acetyl-CoA + CO2 + NADH + H+ (R00209, EC 1.2.1.104). Catalysed by pyruvate dehydrogenase E1 component subunit alpha: BMG03_12065; pyruvate dehydrogenase E1 component subunit beta: BMG03_12070; dihydrolipoyl dehydrogenase: BMG03_06615, BMG03_07570, BMG03_08915; pyruvate dehydrogenase E2 component (dihydrolipoyllysine-residue acetyltransferase): BMG03_09515, BMG03_12075.
Step 4: Enzyme N6-(dihydrolipoyl)lysine <=> Enzyme N6-(lipoyl)lysine. Enzyme N6-(dihydrolipoyl)lysine + NAD+ <=> Enzyme N6-(lipoyl)lysine + NADH + H+ (R07618, EC 1.8.1.4). Catalysed by dihydrolipoyl dehydrogenase: BMG03_06615, BMG03_07570, BMG03_08915.

CAM (Crassulacean acid metabolism), light (module M00169, complete in this genome):
Step 1: (S)-Malate <=> Pyruvate + CO2. (S)-Malate + NADP+ <=> Pyruvate + CO2 + NADPH + H+ (R00216, EC 1.1.1.40). Catalysed by malate dehydrogenase (oxaloacetate-decarboxylating)(NADP+): BMG03_02020, BMG03_17340.
Step 2: Pyruvate <=> Phosphoenolpyruvate. ATP + Pyruvate + Orthophosphate <=> AMP + Phosphoenolpyruvate + Diphosphate (R00206, EC 2.7.9.1). Catalysed by pyruvate, orthophosphate dikinase: BMG03_15085.

Further reactions:
- Acetyl phosphate <=> Acetate. ATP + Acetate <=> ADP + Acetyl phosphate (R00315, EC 2.7.2.1). Catalysed by acetate kinase: BMG03_13960.
- Oxaloacetate <=> (S)-Malate. (S)-Malate + NAD+ <=> Oxaloacetate + NADH + H+ (R00342, EC 1.1.1.37). Catalysed by malate dehydrogenase: BMG03_03940, BMG03_06655.
- Pyruvate <=> Phosphoenolpyruvate. ATP + Pyruvate + H2O <=> AMP + Phosphoenolpyruvate + Orthophosphate (R00199, EC 2.7.9.2). Catalysed by pyruvate, water dikinase: BMG03_09475.
- Phosphoenolpyruvate => Pyruvate. ATP + Pyruvate <=> ADP + Phosphoenolpyruvate (R00200, EC 2.7.1.40). Catalysed by pyruvate kinase: BMG03_17090.
- Acetate <=> Acetyl adenylate. ATP + Acetate <=> Diphosphate + Acetyl adenylate (R00316, EC 6.2.1.1). Catalysed by acetyl-CoA synthetase: BMG03_09505, BMG03_11930, BMG03_16685.
- Acetyl adenylate <=> Acetyl-CoA. Acetyl adenylate + CoA <=> AMP + Acetyl-CoA (R00236, EC 6.2.1.1). Catalysed by acetyl-CoA synthetase: BMG03_09505, BMG03_11930, BMG03_16685.
- Acetyl-CoA => Acetoacetyl-CoA. 2 Acetyl-CoA <=> CoA + Acetoacetyl-CoA (R00238, EC 2.3.1.9). Catalysed by acetyl-CoA C-acetyltransferase: BMG03_00645, BMG03_00750, BMG03_09210, BMG03_17205, BMG03_18515.
- Acetyl-CoA => (S)-Malate. (S)-Malate + CoA <=> Acetyl-CoA + H2O + Glyoxylate (R00472, EC 2.3.3.9). Catalysed by malate synthase: BMG03_13445.
- Pyruvate => Oxaloacetate. ATP + Pyruvate + HCO3- <=> ADP + Orthophosphate + Oxaloacetate (R00344, EC 6.4.1.1). Catalysed by pyruvate carboxylase: BMG03_15115.
- Pyruvate => Acetate. Pyruvate + Ubiquinone + H2O <=> Acetate + Ubiquinol + CO2 (R03145, EC 1.2.5.1). Catalysed by pyruvate dehydrogenase (quinone): BMG03_05700.
- Acetate <=> Acetyl-CoA. Succinyl-CoA + Acetate <=> Acetyl-CoA + Succinate (R10343, EC 2.8.3.18). Catalysed by succinyl-CoA:acetate CoA-transferase: BMG03_09035.
- Acetyl-CoA => Malonyl-CoA. ATP + Acetyl-CoA + HCO3- <=> ADP + Orthophosphate + Malonyl-CoA (R00742, EC 6.4.1.2). Catalysed by acetyl-CoA carboxylase, biotin carboxylase subunit: BMG03_07650, BMG03_12640; acetyl-CoA carboxylase carboxyl transferase subunit alpha: BMG03_17140; acetyl-CoA carboxylase carboxyl transferase subunit beta: BMG03_01270; acetyl-CoA carboxylase biotin carboxyl carrier protein: BMG03_07655, BMG03_12645.
- Acetyl-CoA <=> Acetate. Acetyl-CoA + Propanoate <=> Acetate + Propanoyl-CoA (R00928, EC 2.8.3.1). Catalysed by propionate CoA-transferase: BMG03_15685.
- Acetyl-CoA => alpha-Isopropylmalate. alpha-Isopropylmalate + CoA <=> Acetyl-CoA + 3-Methyl-2-oxobutanoic acid + H2O (R01213, EC 2.3.3.13). Catalysed by 2-isopropylmalate synthase: BMG03_10400, BMG03_15870.
- (R)-Lactate => Pyruvate. (R)-Lactate + 2 Ferricytochrome c <=> Pyruvate + 2 Ferrocytochrome c + 2 H+ (R00197, EC 1.1.2.4). Catalysed by D-lactate dehydrogenase (cytochrome): BMG03_13970.
- Oxaloacetate <=> Phosphoenolpyruvate. ATP + Oxaloacetate <=> ADP + Phosphoenolpyruvate + CO2 (R00341, EC 4.1.1.49). Catalysed by phosphoenolpyruvate carboxykinase (ATP): BMG03_18410.
- Phosphoenolpyruvate => Pyruvate. Nucleoside triphosphate + Pyruvate <=> NDP + Phosphoenolpyruvate (R02320, EC 2.7.1.40). Catalysed by pyruvate kinase: BMG03_17090.
- (S)-Malate <=> Fumarate. (S)-Malate <=> Fumarate + H2O (R01082, EC 4.2.1.2). Catalysed by fumarate hydratase, class II: BMG03_10255.
- (S)-Lactate => Pyruvate. (S)-Lactate + 2 Ferricytochrome c <=> Pyruvate + 2 Ferrocytochrome c + 2 H+ (R00196, EC 1.1.2.3). Catalysed by L-lactate dehydrogenase (cytochrome): lldD (BMG03_06480).
- Acetaldehyde <=> Acetate. Acetaldehyde + NAD+ + H2O <=> Acetate + NADH + H+ (R00710, EC 1.2.1.3). Catalysed by aldehyde dehydrogenase (NAD+): BMG03_02945, BMG03_07245, BMG03_14750, BMG03_18585.
- Acetaldehyde <=> Acetate. Acetaldehyde + NADP+ + H2O <=> Acetate + NADPH + H+ (R00711, EC 1.2.1.-). Catalysed by aldehyde dehydrogenase: BMG03_11375.
- Ethanol <=> Acetaldehyde. Ethanol + NAD+ <=> Acetaldehyde + NADH + H+ (R00754, EC 1.1.1.1). Catalysed by S-(hydroxymethyl)glutathione dehydrogenase / alcohol dehydrogenase: BMG03_14625.
- (R)-S-Lactoylglutathione => (R)-Lactate. (R)-S-Lactoylglutathione + H2O <=> Glutathione + (R)-Lactate (R01736, EC 3.1.2.6). Catalysed by hydroxyacylglutathione hydrolase: BMG03_08390.
- (R)-Lactaldehyde <=> Methylglyoxal. (R)-Lactaldehyde + NAD+ <=> Methylglyoxal + NADH + H+ (R02527, EC 1.1.1.79). Catalysed by glyoxylate/hydroxypyruvate reductase: BMG03_15900.
- (R)-S-Lactoylglutathione <=> Methylglyoxal. (R)-S-Lactoylglutathione <=> Glutathione + Methylglyoxal (R02530, EC 4.4.1.5). Catalysed by lactoylglutathione lyase: BMG03_05840, BMG03_06455, BMG03_15500.
- Ethanol <=> Acetaldehyde. Ethanol + 2 Ferricytochrome c <=> 2 Ferrocytochrome c + Acetaldehyde + 2 H+ (R05198, EC 1.1.2.8). Catalysed by alcohol dehydrogenase (cytochrome c): BMG03_05640.

Modules complete in this genome:
- Pyruvate oxidation, pyruvate => acetyl-CoA (M00307)
- CAM (Crassulacean acid metabolism), light (M00169)
